Glutathione biosynthesis in Apiotrichum porosum

Class: Sulfur metabolism. Proteins placed by automatic annotation (unreviewed entries).

Sub-pathway: glutathione from L-cysteine and L-glutamate
Step 1 of 2: glutamate--cysteine ligase (EC 6.3.2.2). Genes: EHS24_008134 (A0A427XSZ2)
  L-cysteine + L-glutamate + ATP = gamma-L-glutamyl-L-cysteine + ADP + phosphate + H(+) [RHEA:13285]
Step 2 of 2: glutathione synthase (EC 6.3.2.3). Genes: EHS24_003126 (A0A427XFF9)
  gamma-L-glutamyl-L-cysteine + glycine + ATP = glutathione + ADP + phosphate + H(+) [RHEA:13557]
